# Steroid biosynthesis - Triticum aestivum (bread wheat)
KEGG pathway taes00100
Organism: Triticum aestivum (bread wheat) (Eukaryotes > Plants > Monocots > Grass family)
Projected from a reference pathway through KEGG orthologs, so not all of it need apply to this organism.
Class: Metabolism > Lipid metabolism

[Phytosterol biosynthesis, squalene 2,3-epoxide => campesterol/sitosterol (module M00917, complete in this genome)]
(1) (S)-2,3-Epoxysqualene <=> Cycloartenol (R03200, EC 5.4.99.8). Catalysed by cycloartenol synthase: 123132185, 123119046, 123136214, 123136217, 123101940, 123106228, 123124067, 123124069, 123143716, 123143717, 123143724.
(2) Cycloartenol => 24-Methylidenecycloartanol. Cycloartenol + S-Adenosyl-L-methionine <=> 24-Methylidenecycloartanol + S-Adenosyl-L-homocysteine (R07481, EC 2.1.1.41). Catalysed by sterol 24-C-methyltransferase: 123093722, 543246, 123105904.
(3) 24-Methylidenecycloartanol => 3beta-Hydroxy-4beta,14alpha-dimethyl-9beta,19-cyclo-5alpha-ergost-24(24(1))-en-4alpha-carboxylate. 24-Methylidenecycloartanol + 6 Ferrocytochrome b5 + 3 Oxygen + 6 H+ <=> 3beta-Hydroxy-4beta,14alpha-dimethyl-9beta,19-cyclo-5alpha-ergost-24(24(1))-en-4alpha-carboxylate + 6 Ferricytochrome b5 + 4 H2O (R12377, EC 1.14.18.10). Catalysed by plant 4,4-dimethylsterol C-4alpha-methyl-monooxygenase: 123096278, 123100508, 123085710, 123051467, 123086677, 123181575, 123089447, 123091300, 123105854, 123107910, 123125632, 123161960, 123162077, 123127385.
(4) 3beta-Hydroxy-4beta,14alpha-dimethyl-9beta,19-cyclo-5alpha-ergost-24(24(1))-en-4alpha-carboxylate => Cycloeucalenone. 3beta-Hydroxy-4beta,14alpha-dimethyl-9beta,19-cyclo-5alpha-ergost-24(24(1))-en-4alpha-carboxylate + NAD+ <=> Cycloeucalenone + NADH + CO2 + H+ (R12371, EC 1.1.1.418). Catalysed by plant 3beta-hydroxysteroid-4alpha-carboxylate 3-dehydrogenase: 123112715, 123097331, 123149698, 123119045, 123085918, 123122193, 123104417, 123141346, 123158639, 123106270, 123124996, 123161387, 123091921.
(5) Cycloeucalenone => Cycloeucalenol. Reaction R12399. No gene is listed for this step.
(6) Cycloeucalenol <=> Obtusifoliol (R03775, EC 5.5.1.9). Catalysed by cycloeucalenol cycloisomerase: 123128693, 123145824, 123096100, 123134769, 123086881, 123123551, 123091100.
(7) Obtusifoliol => 4alpha-Methyl-5alpha-ergosta-8,14,24(28)-trien-3beta-ol. Obtusifoliol + 3 [Reduced NADPH---hemoprotein reductase] + 3 Oxygen <=> 4alpha-Methyl-5alpha-ergosta-8,14,24(28)-trien-3beta-ol + Formate + 3 [Oxidized NADPH---hemoprotein reductase] + 4 H2O (R05731, EC 1.14.14.154). Catalysed by sterol 14alpha-demethylase: 123076015, 123187057, 123188223, 123096508, 123038761, 123039975, 123040112, 123115397, 123115399, 123115526, 123048215, 123048277, 123048512, 123064331, 123191311, 123049129, 123100632, 123100717, 123100829, 123119044, 123119068, 123051110, 123067667, 123101880, 123101938, 123101939, 123101944, 123086443, 123089615, 123089617, 123089618, 123089804, 123089860, 123090354, 123160214, 123106269, 123124059, 123124070, 123124071, 123074048, 123091557, 123163206, 123043241, 123056613, 123075309, 123110066.
(8) 4alpha-Methyl-5alpha-ergosta-8,14,24(28)-trien-3beta-ol => 4alpha-Methylfecosterol. 4alpha-Methyl-5alpha-ergosta-8,14,24(28)-trien-3beta-ol + NADPH + H+ <=> 4alpha-Methylfecosterol + NADP+ (R07483, EC 1.3.1.70). Catalysed by Delta14-sterol reductase: 100270656, 123069393, 123183233.
(9) 4alpha-Methylfecosterol <=> 24-Methylenelophenol (R07484, EC 5.3.3.5). Catalysed by cholestenol Delta-isomerase: 123077191, 123060184, 123115513, 123115514, 123115515, 123115525, 123068681, 123087851, 123106275, 123106276, 123124072, 123124073, 123164430.
(10) 24-Methylenelophenol => 24-Ethylidenelophenol. S-Adenosyl-L-methionine + 24-Methylenelophenol <=> S-Adenosyl-L-homocysteine + 24-Ethylidenelophenol (R05776, EC 2.1.1.143). Catalysed by 24-methylenesterol C-methyltransferase: 123093657, 123098913, 123051437, 123181566, 123105856, 123127363.
(11) 24-Ethylidenelophenol => 4alpha-Carboxy-stigmasta-7,24(24(1))-dien-3beta-ol. 24-Ethylidenelophenol + 6 Ferrocytochrome b5 + 3 Oxygen + 6 H+ <=> 4alpha-Carboxy-stigmasta-7,24(24(1))-dien-3beta-ol + 6 Ferricytochrome b5 + 4 H2O (R12379, EC 1.14.18.11). Catalysed by plant 4alpha-monomethylsterol monooxygenase: 123096733, 123086313, 123091749.
(12) 4alpha-Carboxy-stigmasta-7,24(24(1))-dien-3beta-ol => Avenastenone. 4alpha-Carboxy-stigmasta-7,24(24(1))-dien-3beta-ol + NAD+ <=> Avenastenone + NADH + CO2 + H+ (R12376, EC 1.1.1.418). Catalysed by plant 3beta-hydroxysteroid-4alpha-carboxylate 3-dehydrogenase: 123112715, 123097331, 123149698, 123119045, 123085918, 123122193, 123104417, 123141346, 123158639, 123106270, 123124996, 123161387, 123091921.
(13) Avenastenone => Delta7-Avenasterol. Reaction R12401. No gene is listed for this step.
(14) Delta7-Avenasterol => 5-Dehydroavenasterol. Delta7-Avenasterol + 2 Ferrocytochrome b5 + Oxygen + 2 H+ <=> 5-Dehydroavenasterol + 2 Ferricytochrome b5 + 2 H2O (R07486, EC 1.14.19.20). Catalysed by Delta7-sterol 5-desaturase: 123076056, 123059923, 123068378.
(15) 5-Dehydroavenasterol <=> Isofucosterol (R07487, EC 1.3.1.21). Catalysed by 7-dehydrocholesterol reductase: 123080701, 123063456, 123072467.
(16) Isofucosterol => beta-Sitosterol. Isofucosterol + NADPH + H+ <=> beta-Sitosterol + NADP+ (R07488, EC 1.3.1.-). Catalysed by Delta24-sterol reductase: 123149858, 123168911, 123162501.
(17) From the product of step 9: 24-Methylenelophenol => 3beta-Hydroxyergosta-7,24(24(1))-dien-4alpha-carboxylate. 24-Methylenelophenol + 6 Ferrocytochrome b5 + 3 Oxygen + 6 H+ <=> 3beta-Hydroxyergosta-7,24(24(1))-dien-4alpha-carboxylate + 6 Ferricytochrome b5 + 4 H2O (R12378, EC 1.14.18.11). Catalysed by plant 4alpha-monomethylsterol monooxygenase: 123096733, 123086313, 123091749.
(18) 3beta-Hydroxyergosta-7,24(24(1))-dien-4alpha-carboxylate => Episterone. 3beta-Hydroxyergosta-7,24(24(1))-dien-4alpha-carboxylate + NAD+ <=> Episterone + NADH + CO2 + H+ (R12375, EC 1.1.1.418). Catalysed by plant 3beta-hydroxysteroid-4alpha-carboxylate 3-dehydrogenase: 123112715, 123097331, 123149698, 123119045, 123085918, 123122193, 123104417, 123141346, 123158639, 123106270, 123124996, 123161387, 123091921.
(19) Episterone => Episterol. Reaction R12400. No gene is listed for this step.
(20) Episterol => 5-Dehydroepisterol. Episterol + 2 Ferrocytochrome b5 + Oxygen + 2 H+ <=> 5-Dehydroepisterol + 2 Ferricytochrome b5 + 2 H2O (R07491, EC 1.14.19.20). Catalysed by Delta7-sterol 5-desaturase: 123076056, 123059923, 123068378.
(21) 5-Dehydroepisterol <=> 24-Methylenecholesterol (R07492, EC 1.3.1.21). Catalysed by 7-dehydrocholesterol reductase: 123080701, 123063456, 123072467.
(22) 24-Methylenecholesterol => Campesterol. 24-Methylenecholesterol + NADPH + H+ <=> Campesterol + NADP+ (R07493, EC 1.3.1.-). Catalysed by Delta24-sterol reductase: 123149858, 123168911, 123162501.

[Cholesterol biosynthesis, FPP => cholesterol (module M00101, partly present)]
(1) trans,trans-Farnesyl diphosphate => Presqualene diphosphate. 2 trans,trans-Farnesyl diphosphate <=> Diphosphate + Presqualene diphosphate (R00702, EC 2.5.1.21). Catalysed by farnesyl-diphosphate farnesyltransferase: 123113831, 123105516, 123123327.
(2) Presqualene diphosphate => Squalene. Presqualene diphosphate + NADPH + H+ <=> Diphosphate + Squalene + NADP+ (R02872, EC 2.5.1.21). Catalysed by farnesyl-diphosphate farnesyltransferase: 123113831, 123105516, 123123327.
(3) Squalene => (S)-2,3-Epoxysqualene. Squalene + Oxygen + [Reduced NADPH---hemoprotein reductase] <=> (S)-2,3-Epoxysqualene + [Oxidized NADPH---hemoprotein reductase] + H2O (R02874, EC 1.14.14.17). Catalysed by squalene monooxygenase: 123098170, 123085101, 123092891.
(4) (S)-2,3-Epoxysqualene => Lanosterol. Reaction R03199. No gene is listed for this step.
(5) Lanosterol => 4,4-Dimethyl-5alpha-cholesta-8,14,24-trien-3beta-ol. Lanosterol + 3 [Reduced NADPH---hemoprotein reductase] + 3 Oxygen <=> 4,4-Dimethyl-5alpha-cholesta-8,14,24-trien-3beta-ol + Formate + 3 [Oxidized NADPH---hemoprotein reductase] + 4 H2O (R05640, EC 1.14.14.154). Catalysed by sterol 14alpha-demethylase: 123076015, 123187057, 123188223, 123096508, 123038761, 123039975, 123040112, 123115397, 123115399, 123115526, 123048215, 123048277, 123048512, 123064331, 123191311, 123049129, 123100632, 123100717, 123100829, 123119044, 123119068, 123051110, 123067667, 123101880, 123101938, 123101939, 123101944, 123086443, 123089615, 123089617, 123089618, 123089804, 123089860, 123090354, 123160214, 123106269, 123124059, 123124070, 123124071, 123074048, 123091557, 123163206, 123043241, 123056613, 123075309, 123110066.
(6) 4,4-Dimethyl-5alpha-cholesta-8,14,24-trien-3beta-ol => 14-Demethyllanosterol. 14-Demethyllanosterol + NADP+ <=> 4,4-Dimethyl-5alpha-cholesta-8,14,24-trien-3beta-ol + NADPH + H+ (R05639, EC 1.3.1.70). Catalysed by Delta14-sterol reductase: 100270656, 123069393, 123183233.
(7) 14-Demethyllanosterol => 4alpha-Methylzymosterol-4-carboxylate. Reaction R07509. No gene is listed for this step.
(8) 4alpha-Methylzymosterol-4-carboxylate => 3-Keto-4-methylzymosterol. Reaction R07494. No gene is listed for this step.
(9) 3-Keto-4-methylzymosterol => 4alpha-Methylzymosterol. Reaction R07495. No gene is listed for this step.
(10) 4alpha-Methylzymosterol => 4alpha-Carboxy-5alpha-cholesta-8,24-dien-3beta-ol. Reaction R12403. No gene is listed for this step.
(11) 4alpha-Carboxy-5alpha-cholesta-8,24-dien-3beta-ol => Zymosterone. Reaction R12404. No gene is listed for this step.
(12) Zymosterone => Zymosterol. Reaction R12405. No gene is listed for this step.
(13) Zymosterol <=> 5alpha-Cholest-8-en-3beta-ol. Zymosterol + NADPH + H+ <=> 5alpha-Cholest-8-en-3beta-ol + NADP+ (R07498, EC 1.3.1.72). Catalysed by Delta24-sterol reductase: 123149858, 123168911, 123162501.
(14) 5alpha-Cholest-8-en-3beta-ol => Lathosterol. Lathosterol <=> 5alpha-Cholest-8-en-3beta-ol (R03353, EC 5.3.3.5). Catalysed by cholestenol Delta-isomerase: 123077191, 123060184, 123115513, 123115514, 123115515, 123115525, 123068681, 123087851, 123106275, 123106276, 123124072, 123124073, 123164430.
(15) Lathosterol => 7-Dehydrocholesterol. Lathosterol + 2 Ferrocytochrome b5 + Oxygen + 2 H+ <=> 7-Dehydrocholesterol + 2 Ferricytochrome b5 + 2 H2O (R07215, EC 1.14.19.20). Catalysed by Delta7-sterol 5-desaturase: 123076056, 123059923, 123068378.
(16) 7-Dehydrocholesterol => Cholesterol. Cholesterol + NAD+ <=> 7-Dehydrocholesterol + NADH + H+ (R01451, EC 1.3.1.21). Catalysed by 7-dehydrocholesterol reductase: 123080701, 123063456, 123072467. Alternatively: Cholesterol + NADP+ <=> 7-Dehydrocholesterol + NADPH + H+ (R01456, EC 1.3.1.21). Catalysed by 7-dehydrocholesterol reductase: 123080701, 123063456, 123072467.

[Further reactions]
  Zymosterol => Fecosterol. S-Adenosyl-L-methionine + Zymosterol <=> S-Adenosyl-L-homocysteine + Fecosterol (R04427, EC 2.1.1.41). Catalysed by sterol 24-C-methyltransferase: 123093722, 543246, 123105904.
  beta-Sitosterol => Stigmasterol. beta-Sitosterol + NADPH + H+ + Oxygen <=> Stigmasterol + NADP+ + 2 H2O (R07489, EC 1.14.19.41). Catalysed by sterol 22-desaturase: 123077753, 123094069, 123060655, 123099277, 123069249, 123157569, 123162932.
  Episterol => 5,7,24(28)-Ergostatrienol. Episterol + 2 Ferrocytochrome b5 + Oxygen + 2 H+ <=> 5,7,24(28)-Ergostatrienol + 2 Ferricytochrome b5 + 2 H2O (R07505). Catalysed by Delta7-sterol 5-desaturase: 123076056, 123059923, 123068378.
  24-Methylenecholesterol => 24-epi-Campesterol. 24-Methylenecholesterol + NADPH + H+ <=> 24-epi-Campesterol + NADP+ (R11096, EC 1.3.1.-). Catalysed by Delta24-sterol reductase: 123149858, 123168911, 123162501.
  24-epi-Campesterol => Brassicasterol. 24-epi-Campesterol + NADPH + H+ + Oxygen <=> Brassicasterol + NADP+ + 2 H2O (R11097, EC 1.14.19.41). Catalysed by sterol 22-desaturase: 123077753, 123094069, 123060655, 123099277, 123069249, 123157569, 123162932.
  Lanosterol <=> 24,25-Dihydrolanosterol. Lanosterol + NADPH + H+ <=> 24,25-Dihydrolanosterol + NADP+ (R03689, EC 1.3.1.72). Catalysed by Delta24-sterol reductase: 123149858, 123168911, 123162501.
  Lanosterol => 4,4-Dimethyl-5alpha-cholesta-8,14,24-trien-3beta-ol. Lanosterol + 6 Reduced ferredoxin + 6 H+ + 3 Oxygen <=> 4,4-Dimethyl-5alpha-cholesta-8,14,24-trien-3beta-ol + Formate + 6 Oxidized ferredoxin + 4 H2O (R12323, EC 1.14.15.36). Catalysed by sterol 14alpha-demethylase: 123076015, 123187057, 123188223, 123096508, 123038761, 123039975, 123040112, 123115397, 123115399, 123115526, 123048215, 123048277, 123048512, 123064331, 123191311, 123049129, 123100632, 123100717, 123100829, 123119044, 123119068, 123051110, 123067667, 123101880, 123101938, 123101939, 123101944, 123086443, 123089615, 123089617, 123089618, 123089804, 123089860, 123090354, 123160214, 123106269, 123124059, 123124070, 123124071, 123074048, 123091557, 123163206, 123043241, 123056613, 123075309, 123110066.
  14-Demethyllanosterol <=> 4,4-Dimethyl-5alpha-cholesta-8-en-3beta-ol. 14-Demethyllanosterol + NADPH + H+ <=> 4,4-Dimethyl-5alpha-cholesta-8-en-3beta-ol + NADP+ (R07499, EC 1.3.1.72). Catalysed by Delta24-sterol reductase: 123149858, 123168911, 123162501.
  Zymosterol <=> 5alpha-Cholesta-7,24-dien-3beta-ol (R04804, EC 5.3.3.5). Catalysed by cholestenol Delta-isomerase: 123077191, 123060184, 123115513, 123115514, 123115515, 123115525, 123068681, 123087851, 123106275, 123106276, 123124072, 123124073, 123164430.
  7-Dehydrodesmosterol <=> 7-Dehydrocholesterol. 7-Dehydrodesmosterol + NADPH + H+ <=> 7-Dehydrocholesterol + NADP+ (R07507, EC 1.3.1.72). Catalysed by Delta24-sterol reductase: 123149858, 123168911, 123162501.
  Lathosterol <=> 5alpha-Cholesta-7,24-dien-3beta-ol. Lathosterol + NADP+ <=> 5alpha-Cholesta-7,24-dien-3beta-ol + NADPH + H+ (R05703, EC 1.3.1.72). Catalysed by Delta24-sterol reductase: 123149858, 123168911, 123162501.
  Cholesterol <=> Desmosterol. Cholesterol + NADP+ <=> Desmosterol + H+ + NADPH (R01457, EC 1.3.1.72). Catalysed by Delta24-sterol reductase: 123149858, 123168911, 123162501.
  Cholesterol ester => Cholesterol. Cholesterol ester + H2O <=> Cholesterol + Fatty acid (R01462, EC 3.1.1.13). Catalysed by lysosomal acid lipase/cholesteryl ester hydrolase: 123111466, 123045179, 123168336, 123150527, 123049292, 123120612, 123103276, 123160160, 123185381; TAG lipase / steryl ester hydrolase / phospholipase A2 / LPA acyltransferase: 123079249, 123062136, 123113897, 123070859, 123105587, 123123403.

[Compounds on the reference map, across all species]
Cholesterol; trans,trans-Farnesyl diphosphate; Squalene; (S)-2,3-Epoxysqualene; 7-Dehydrocholesterol; Lathosterol; Calcidiol; Calcitriol; Ergosterol; Lanosterol; beta-Sitosterol; Campesterol; Desmosterol; Cycloartenol; Obtusifoliol; Cycloeucalenol; Cholesterol ester; Presqualene diphosphate; 5alpha-Cholest-8-en-3beta-ol; Fecosterol; 4alpha-Methylzymosterol; 7-Dehydrodesmosterol; 14-Demethyllanosterol; 24,25-Dihydrolanosterol; Zymosterol; 5alpha-Cholesta-7,24-dien-3beta-ol; Ergosta-5,7,22,24(28)-tetraen-3beta-ol; Vitamin D2; Stigmasterol; Vitamin D3; Secalciferol; Brassicasterol; Isofucosterol; 24-Methylidenecycloartanol; 4,4-Dimethyl-5alpha-cholesta-8,14,24-trien-3beta-ol; 4alpha-Methyl-5alpha-ergosta-8,14,24(28)-trien-3beta-ol; 24-Methylenelophenol; 24-Ethylidenelophenol; 4alpha-Methylfecosterol; Episterol; 5-Dehydroepisterol; 24-Methylenecholesterol; Delta7-Avenasterol; 5-Dehydroavenasterol; 4alpha-Methylzymosterol-4-carboxylate; 3-Keto-4-methylzymosterol; 4,4-Dimethyl-5alpha-cholesta-8-en-3beta-ol; Calcitetrol; 24-epi-Campesterol; 4alpha-Carboxy-5alpha-cholesta-8,24-dien-3beta-ol; 3beta-Hydroxy-4beta,14alpha-dimethyl-9beta,19-cyclo-5alpha-ergost-24(24(1))-en-4alpha-carboxylate; 3beta-Hydroxyergosta-7,24(24(1))-dien-4alpha-carboxylate; 4alpha-Carboxy-stigmasta-7,24(24(1))-dien-3beta-ol; Cycloeucalenone; Episterone; Avenastenone; Zymosterone

[Modules complete in this genome]
  Phytosterol biosynthesis, squalene 2,3-epoxide => campesterol/sitosterol (M00917)

[Related pathways]
  Terpenoid backbone biosynthesis; Brassinosteroid biosynthesis
